A KEGG organism pathway
Organism: Pan paniscus (bonobo) (Eukaryotes > Animals > Mammals > Primates)
Genes are placed on KEGG's reference pathway by orthology. The organism may not use every step.

Interactions and regulation (reference wiring, genes placed by orthology)
  RORA/RORB/RORC is linked to NFIL3, BMAL1 and CRY1/CRY2 (relation type not given).
  CREB1 is linked to PER1/PER2/PER3 (relation type not given).
  NR1D1/NR1D2 is linked to NFIL3, BMAL1 and CRY1/CRY2 (relation type not given).
  NFIL3 is linked to RORA/RORB/RORC, NR1D1/NR1D2 and PER1/PER2/PER3 (relation type not given).
  BHLHE40/BHLHE41 is linked to BMAL1 (relation type not given).
  DBP is linked to RORA/RORB/RORC, NR1D1/NR1D2 and PER1/PER2/PER3 (relation type not given).
  The complex of CRY1/CRY2 + PER2 + CSNK1D/CSNK1E is linked to the complex of BMAL1 + CLOCK/NPAS2 (relation type not given).
  The complex of BMAL1 + CLOCK/NPAS2 is linked to CRY1/CRY2, PER1/PER2/PER3, BHLHE40/BHLHE41, DBP and NR1D1/NR1D2 (relation type not given).
  CSNK1D/CSNK1E is linked to PER1/PER2/PER3 (relation type not given).
  The complex of RBX1 group (RBX1, CUL1, SKP1, 100970959 [RBX1], 100996208 [SKP1], 106635345 [SKP1]) + FBXW11/BTRC is linked to PER1/PER2/PER3 (relation type not given).
  The complex of RBX1 group + 100972235 [FBXL21] is linked to CRY1/CRY2 (relation type not given).
  100972235 [FBXL21] is linked to FBXL3 (relation type not given).
  The complex of RBX1 group + FBXL3 is linked to CRY1/CRY2 (relation type not given).
  PRKAA1 group (PRKAA1, PRKAA2, PRKAB2, PRKAB1, PRKAG2, PRKAG3, PRKAG1) is linked to CRY1/CRY2 (relation type not given).

Genes
  CLOCK (100986920): circadian locomoter output cycles protein kaput isoform X1 [K02223; EC 2.3.1.48]
  CRY1 (100968247): cryptochrome [K02295]
  CRY2 (100981016): cryptochrome [K02295]
  BMAL1 (100968133): basic helix-loop-helix ARNT-like protein 1 isoform X7 [K02296]
  PER2 (100971888): period circadian protein homolog 2 [K02633]
  SKP1 (100981953): S-phase kinase-associated protein 1 [K03094]
  100996208: S-phase kinase-associated protein 1-like [K03094]
  106635345: S-phase kinase-associated protein 1-like [K03094]
  CUL1 (100972042): cullin-1 [K03347]
  FBXW11 (100976100): F-box/WD repeat-containing protein 11 isoform X7 [K03362]
  BTRC (100977066): F-box/WD repeat-containing protein 1A isoform X10 [K03362]
  NR1D1 (100970995): nuclear receptor subfamily 1 group D member 1 [K03728]
  BHLHE40 (103783770): class E basic helix-loop-helix protein 40 [K03729]
  BHLHE41 (100981045): class E basic helix-loop-helix protein 41 [K03730]
  100970959: E3 ubiquitin-protein ligase RBX1-like [K03868; EC 2.3.2.32]
  RBX1 (100981636): E3 ubiquitin-protein ligase RBX1 [K03868; EC 2.3.2.32]
  CREB1 (100974672): cyclic AMP-responsive element-binding protein 1 isoform X2 [K05870]
  PRKAA1 (100975618): 5'-AMP-activated protein kinase catalytic subunit alpha-1 isoform X2 [K07198; EC 2.7.11.31]
  PRKAA2 (100991417): 5'-AMP-activated protein kinase catalytic subunit alpha-2 [K07198; EC 2.7.11.31]
  PRKAB2 (100972311): 5'-AMP-activated protein kinase subunit beta-2 [K07199]
  PRKAB1 (100975205): 5'-AMP-activated protein kinase subunit beta-1 isoform X1 [K07199]
  PRKAG2 (100987544): 5'-AMP-activated protein kinase subunit gamma-2 isoform X1 [K07200]
  PRKAG3 (100989947): 5'-AMP-activated protein kinase subunit gamma-3 isoform X1 [K07200]
  PRKAG1 (100996156): 5'-AMP-activated protein kinase subunit gamma-1 isoform X2 [K07200]
  NR1D2 (100995230): nuclear receptor subfamily 1 group D member 2 [K08531]
  RORA (100989776): nuclear receptor ROR-alpha isoform X2 [K08532]
  RORB (100993965): nuclear receptor ROR-beta [K08533]
  RORC (100982206): nuclear receptor ROR-gamma isoform X2 [K08534]
  CSNK1D (100976391): casein kinase I isoform X5 [K08959; EC 2.7.11.1]
  CSNK1E (100975570): casein kinase I isoform X3 [K08960; EC 2.7.11.1]
  NPAS2 (100971685): neuronal PAS domain-containing protein 2 isoform X1 [K09026]
  DBP (103785331): D site-binding protein [K09056]
  NFIL3 (100975714): nuclear factor interleukin-3-regulated protein [K09059]
  FBXL3 (100983358): F-box\/LRR-repeat protein 3 [K10269]
  100972235: putative F-box\/LRR-repeat protein 21 [K10287]
  PER1 (100973072): period circadian protein homolog 1 isoform X1 [K21944]
  PER3 (100988492): period circadian protein homolog 3 isoform X23 [K21945]

The pathway described above: Circadian rhythm - Pan paniscus (bonobo)
KEGG pathway pps04710
Class: Organismal Systems > Environmental adaptation
